Pathway: Carbon fixation pathways in prokaryotes - Pseudomonas monteilii SB3078
KEGG pathway pmon00720
Organism: Pseudomonas monteilii SB3078 (Prokaryotes > Bacteria > other Gammaproteobacteria > Pseudomonas)
Projected from a reference pathway through KEGG orthologs, so not all of it need apply to this organism.
Class: Metabolism > Energy metabolism

[Reductive citrate cycle (Arnon-Buchanan cycle) (module M00173, partly present)]
1. Acetyl-CoA => Pyruvate. Reaction R01196 or R10866. No gene is listed for this step.
2. Pyruvate => Phosphoenolpyruvate. ATP + Pyruvate + H2O <=> AMP + Phosphoenolpyruvate + Orthophosphate (R00199, EC 2.7.9.2). Catalysed by pyruvate, water dikinase: X969_06280.
3. Phosphoenolpyruvate => Oxaloacetate. Orthophosphate + Oxaloacetate <=> H2O + Phosphoenolpyruvate + CO2 (R00345, EC 4.1.1.31). Catalysed by phosphoenolpyruvate carboxylase: X969_03945.
* Alternative to steps 2-3: Pyruvate => Oxaloacetate. ATP + Pyruvate + HCO3- <=> ADP + Orthophosphate + Oxaloacetate (R00344, EC 6.4.1.1). Catalysed by pyruvate carboxylase subunit A: X969_25690; pyruvate carboxylase subunit B: X969_25685.
4. Oxaloacetate => (S)-Malate. (S)-Malate + NAD+ <=> Oxaloacetate + NADH + H+ (R00342, EC 1.1.1.37). Catalysed by malate dehydrogenase: X969_01685.
5. (S)-Malate <=> Fumarate. (S)-Malate <=> Fumarate + H2O (R01082, EC 4.2.1.2). Catalysed by fumarate hydratase, class I: X969_21145; fumarate hydratase, class II: fumC (X969_04905), X969_03110.
6. Fumarate <=> Succinate. Quinone + Succinate <=> Hydroquinone + Fumarate (R02164, EC 1.3.5.1). Catalysed by succinate dehydrogenase flavoprotein subunit: sdhA (X969_17175); succinate dehydrogenase iron-sulfur subunit: sdhB (X969_17170); succinate dehydrogenase cytochrome b subunit: X969_17185; succinate dehydrogenase membrane anchor subunit: X969_17180.
7. Succinate => Succinyl-CoA. ATP + Succinate + CoA <=> ADP + Orthophosphate + Succinyl-CoA (R00405, EC 6.2.1.5). Catalysed by succinyl-CoA synthetase alpha subunit: X969_17145; succinyl-CoA synthetase beta subunit: sucC (X969_17150).
8. Succinyl-CoA => 2-Oxoglutarate. Reaction R01197. No gene is listed for this step.
9. 2-Oxoglutarate => Isocitrate. Isocitrate + NADP+ <=> 2-Oxoglutarate + CO2 + NADPH + H+ (R00267, EC 1.1.1.42). Catalysed by isocitrate dehydrogenase: X969_16300, X969_16305.
10. Isocitrate => cis-Aconitate. Isocitrate <=> cis-Aconitate + H2O (R01900, EC 4.2.1.3). Catalysed by aconitate hydratase: X969_06440; aconitate hydratase 2 / 2-methylisocitrate dehydratase: X969_07565.
11. cis-Aconitate => Citrate. Citrate <=> cis-Aconitate + H2O (R01325, EC 4.2.1.3). Catalysed by aconitate hydratase: X969_06440; aconitate hydratase 2 / 2-methylisocitrate dehydratase: X969_07565.
12. Citrate => (3S)-Citryl-CoA. Reaction R01322. No gene is listed for this step.
13. (3S)-Citryl-CoA => Oxaloacetate + Acetyl-CoA. Reaction R00354. No gene is listed for this step.

[Further reactions]
* Acetyl-CoA => Malonyl-CoA. ATP + Acetyl-CoA + HCO3- <=> ADP + Orthophosphate + Malonyl-CoA (R00742, EC 6.4.1.2). Catalysed by acetyl-CoA carboxylase, biotin carboxylase subunit: X969_01215; acetyl-CoA carboxylase carboxyl transferase subunit alpha: X969_04185; acetyl-CoA carboxylase carboxyl transferase subunit beta: X969_05920; acetyl-CoA carboxylase biotin carboxyl carrier protein: X969_01220.
* Acetoacetyl-CoA => Acetyl-CoA. 2 Acetyl-CoA <=> CoA + Acetoacetyl-CoA (R00238, EC 2.3.1.9). Catalysed by acetyl-CoA C-acetyltransferase: X969_01340, X969_22000, X969_06970, X969_15520.
* 10-Formyltetrahydrofolate => 5,10-Methenyltetrahydrofolate. 5,10-Methenyltetrahydrofolate + H2O <=> 10-Formyltetrahydrofolate + H+ (R01655, EC 3.5.4.9). Catalysed by methylenetetrahydrofolate dehydrogenase (NADP+) / methenyltetrahydrofolate cyclohydrolase: X969_07255, X969_15725.
* 5,10-Methenyltetrahydrofolate => 5,10-Methylenetetrahydrofolate. 5,10-Methylenetetrahydrofolate + NADP+ <=> 5,10-Methenyltetrahydrofolate + NADPH (R01220, EC 1.5.1.5). Catalysed by methylenetetrahydrofolate dehydrogenase (NADP+) / methenyltetrahydrofolate cyclohydrolase: X969_07255, X969_15725.
* 5,10-Methylenetetrahydrofolate => 5-Methyltetrahydrofolate. 5-Methyltetrahydrofolate + NAD+ <=> 5,10-Methylenetetrahydrofolate + NADH + H+ (R07168, EC 1.5.1.54). Catalysed by methylenetetrahydrofolate reductase (NADH): X969_23805, X969_22010.
* Acetyl-CoA <=> Acetyl phosphate. Acetyl-CoA + Orthophosphate <=> CoA + Acetyl phosphate (R00230, EC 2.3.1.8). Catalysed by phosphate acetyltransferase: X969_02375.
* Acetate => Acetyl-CoA. ATP + Acetate + CoA <=> AMP + Diphosphate + Acetyl-CoA (R00235, EC 6.2.1.1). Catalysed by acetyl-CoA synthetase: X969_06960, X969_22430, X969_18450.
